1926276.3 (emmamglass/ProbioticsAndWomensHealth): Valine, leucine and isoleucine degradation
Organism: Actinomyces culturomici
13 reactions and 6 genes.
The model file names no subsystems; reactions are grouped by the subsystem or pathway that their identifiers have in BiGG, VMH, KEGG or MetaCyc, so a group may be only a fragment of its pathway.
The model names genes by KEGG entries, such as fsl:EJO69_04790. These are probably homologs, not this organism's own genes.

- Isovaleryl-CoA + FAD <=> Dimethylacryloyl-CoA + FADH2 in the cytosol. Isovaleryl-Coa Dehydrogenase (EC 1.3.8.4, 1.3.99.10, 1.3.99.3), encoded by fsl:EJO69_04790 or boz:DBV39_08730.
- H2O + Dimethylacryloyl-CoA <=> 3-Hydroxyisovaleryl-CoA in the cytosol. Enoyl-Coa Hydratase, 3-Hydroxyisovaleryl-Coa Forming (EC 4.2.1.17), encoded by dex:HWD60_13890.
- Methacrylyl-CoA + H2O <=> (S)-3-Hydroxyisobutyryl-CoA in the cytosol. (S)-3-Hydroxyisobutyryl-CoA hydro-lyase (EC 4.2.1.17), encoded by dex:HWD60_13890.
- 2-methyl-3-hydroxy-butyryl-CoA <=> Tiglyl-CoA + H2O in the cytosol. Unsaturated Acyl-Coa Hydratase (EC 4.2.1.17), encoded by dex:HWD60_13890.
- 2-Oxoglutarate + L-Valine <=> L-Glutamate + 3-Methyl-2-oxobutanoate in the cytosol. Valine Transaminase (EC 2.6.1.42, 2.6.1.6), encoded by soo:FBF35_03635.
- L-Isoleucine + 2-Oxoglutarate <=> L-Glutamate + 3MOP in the cytosol. Isoleucine Transaminase (EC 2.6.1.42), encoded by soo:FBF35_03635.
- L-Leucine + 2-Oxoglutarate <=> 4MOP + L-Glutamate in the cytosol. BRANCHED-CHAINAMINOTRANSFERLEU-RXN (EC 2.6.1.42, 2.6.1.6, 2.6.1.67), encoded by soo:FBF35_03635.
- TPP + H+ + 4MOP <=> 3-Methyl-1-hydroxybutyl-TPP + CO2 in the cytosol. 3-methyl-2-oxobutanoate dehydrogenase, 4-Methyl-2-oxopentanoate transforming (EC 1.2.4.4), encoded by soo:FBF35_02265.
- TPP + H+ + 3MOP <=> 2-Methyl-1-hydroxybutyl-TPP + CO2 in the cytosol. 3-methyl-2-oxobutanoate dehydrogenase, 3-Methyl-2-oxopentanoate transforming (EC 1.2.4.4), encoded by soo:FBF35_02265.
- TPP + H+ + 3-Methyl-2-oxobutanoate <=> CO2 + 2-Methyl-1-hydroxypropyl-TPP in the cytosol. 3-methyl-2-oxobutanoate dehydrogenase (EC 1.2.4.4), encoded by soo:FBF35_02265.
- 2-Methyl-1-hydroxypropyl-TPP + Lipoamide <=> TPP + S-(2-Methylpropionyl)-dihydrolipoamide in the cytosol. 3-methyl-2-oxobutanoate dehydrogenase, 2-Methyl-1-hydroxypropyl-ThPP transforming (EC 1.2.4.4), encoded by soo:FBF35_02265.
- (2R)-3-hydroxy-2-methylpropanoate + NAD <=> (2S)-2-methyl-3-oxopropanoate + NADH + H+ in the cytosol. 3-Hydroxy-2-methylpropanoate:NAD+ oxidoreductase (EC 1.1.1.31, 1.1.1.35), encoded by actt:DDD63_11725.
- HMG-CoA <=> 3-Methylglutaconyl-CoA + H2O in the cytosol. (S)-3-Hydroxy-3-Methylglutaryl-Coa Hydro-Lyase (Trans-3-Methylglutaconyl-Coa-Forming) (EC 4.2.1.18), no gene assigned.